Gut microbiome atlas model msp_1312, a genome-scale metabolic model of unclassified Oscillibacter (metagenomic species pangenome msp_1312): subsystems with one or two reactions
The model file names no subsystems; reactions are grouped by the subsystem or pathway that their identifiers have in BiGG, VMH, KEGG or MetaCyc, so a group may be only a fragment of its pathway.

(aminomethyl)phosphonate degradation
1. Pyrophosphate phosphohydrolase (rxn00001), EC 3.6.1.1
   H2O + PPi → 2 Phosphate + 2 H+  (cytosol)

Riboflavin metabolism
1. ATP:riboflavin 5'-phosphotransferase (rxn00392), EC 2.7.1.26
   ATP + Riboflavin → ADP + FMN  (cytosol)
2. ATP:FMN adenylyltransferase (rxn00122), EC 2.7.7.2
   ATP + FMN → PPi + FAD  (cytosol)

superoxide radicals degradation
1. Superoxide:superoxide oxidoreductase (rxn00206), EC 1.15.1.1
   2 O2- → O2 + H2O2  (cytosol)

D-Alanine metabolism
1. L-Alanine racemase (rxn00283), EC 5.1.1.1
   L-Alanine ⇌ D-Alanine  (cytosol)

Lysine degradation
1. L-Lysine carboxy-lyase (rxn00322), EC 4.1.1.18
   L-Lysine + H+ → CO2 + Cadaverine  (cytosol)
2. 5,10-Methylenetetrahydrofolate:glycine hydroxymethyltransferase (rxn02351), EC 2.1.2.1, 4.1.2.-
   Glycine + 4-Trimethylammoniobutanal ⇌ 3-Hydroxy-N6,N6,N6-trimethyl-L-lysine  (cytosol)

Sulfur metabolism
1. 3'-Phospho-5'-adenylyl sulfate 3'(2')-phosphohydrolase (rxn00360), EC 3.1.3.7
   H2O + 3-phosphoadenylylsulfate → Phosphate + H+ + APS  (cytosol)
2. Sulfite:oxygen oxidoreductase (rxn00383), EC 1.8.3.1
   H2O + O2 + Sulfite → H2O2 + Sulfate + H+  (cytosol)

Ubiquinone and other terpenoid-quinone biosynthesis
1. L-Tyrosine:2-oxoglutarate aminotransferase (rxn00527), EC 2.6.1.1, 2.6.1.1, 2.6.1.9, 2.6.1.5, 2.6.1.57, 2.6.1.9
   2-Oxoglutarate + L-Tyrosine ⇌ L-Glutamate + p-hydroxyphenylpyruvate  (cytosol)
2. 2-succinyl-5-enolpyruvyl-6-hydroxy-3-cyclohexene-1-carboxylate (rxn11702), EC 2.2.1.9
   2-Oxoglutarate + H+ + Isochorismate → CO2 + 2-Succinyl-5-enolpyruvyl-6-hydroxy-3-cyclohexene-1-carboxylate  (cytosol)

Glycerophospholipid metabolism
1. sn-Glycerol-3-phosphate:NAD+ 2-oxidoreductase (rxn00611), EC 1.1.1.8, 1.1.1.94, 1.1.1.261
   NADH + H+ + Glycerone-phosphate → NAD + Glycerol-3-phosphate  (cytosol)
2. cardiolipin synthase (rxn07267), EC 2.7.8.-
   2 Phosphatidylglycerol ⇌ Glycerol + Cardiolipin  (cytosol)

choline-O-sulfate degradation
1. Choline sulfate sulfohydrolase (rxn00756), EC 3.1.6.6
   H2O + Choline sulfate → Sulfate + H+ + Choline  (cytosol)

Carbon fixation in photosynthetic organisms
1. D-Fructose 6-phosphate:D-glyceraldehyde-3-phosphate glycolaldehyde (rxn00785), EC 2.2.1.1
   D-fructose-6-phosphate + Glyceraldehyde3-phosphate ⇌ D-Xylulose5-phosphate + D-Erythrose4-phosphate  (cytosol)

Methane metabolism
1. D-Fructose-1,6-bisphosphate D-glyceraldehyde-3-phosphate-lyase (rxn00786), EC 4.1.2.13
   D-fructose-1,6-bisphosphate ⇌ Glycerone-phosphate + Glyceraldehyde3-phosphate  (cytosol)

Tyrosine metabolism
1. 3-Fumarylpyruvate acylhydrolase (rxn00801), EC 3.7.1.5
   H2O + 3-Fumarylpyruvate → Pyruvate + H+ + Fumarate  (cytosol)

Synthesis and degradation of ketone bodies
1. (S)-3-Hydroxy-3-methylglutaryl-CoA acetoacetate-lyase (rxn00991), EC 4.1.3.4
   HMG-CoA ⇌ Acetyl-CoA + Acetoacetate  (cytosol)

Sphingolipid metabolism
1. D-Glucosyl-N-acylsphingosine glucohydrolase (rxn01089), EC 3.2.1.45
   H2O + Glucocerebroside → D-Glucose + Ceramide  (cytosol)
2. Acylneuraminyl hydrolase (rxn02821), EC 3.2.1.18
   H2O + GM4 → Neu5Ac + Cerebroside  (cytosol)

succinoglycan biosynthesis
1. UDP galactose:undecaprenyl-phosphate galactose phosphotransferase (rxn01119), EC 2.7.8.6
   UDP-galactose + Undecaprenylphosphate ⇌ UMP + alpha-D-Galactosyl-diphosphoundecaprenol  (cytosol)

L-idonate degradation
1. D-Gluconate:NAD+ 5-oxidoreductase (rxn01276), EC 1.1.1.69
   NADH + H+ + 5-Dehydrogluconate → NAD + GLCN  (cytosol)
2. D-Gluconate:NADP+ 5-oxidoreductase (rxn01278), EC 1.1.1.69
   NADPH + H+ + 5-Dehydrogluconate → NADP + GLCN  (cytosol)

L-lysine biosynthesis I
1. L-Aspartate-4-semialdehyde hydro-lyase (adding pyruvate and (rxn01644), EC 4.2.1.52
   Pyruvate + L-Aspartate4-semialdehyde → 2 H2O + H+ + Dihydrodipicolinate  (cytosol)

C5-Branched dibasic acid metabolism
1. Succinyl-CoA:citramalate CoA-transferase (rxn01734), EC 2.8.3.7
   Succinyl-CoA + Itaconate ⇌ Succinate + Itaconyl-CoA  (cytosol)
2. L-Citramalyl-CoA hydro-lyase (rxn01805), EC 4.2.1.56
   L-Citramalyl-CoA ⇌ H2O + Itaconyl-CoA  (cytosol)

Taurine and hypotaurine metabolism
1. rxn01758
   H2O + NAD + 3-Sulfinoalanine → NADH + H+ + L-Cysteate  (cytosol)
2. (5-Glutamyl)-peptide:amino-acid 5-glutamyltransferase (rxn06025), EC 2.3.2.2
   H+ + Taurine + (5-L-Glutamyl)-peptide ⇌ 5-Glutamyl-taurine + Peptide  (cytosol)

superpathway of pentose and pentitol degradation
1. D-Arabinonate hydro-lyase (rxn02172), EC 4.2.1.5
   D-Arabinonate → H2O + 2-Dehydro-3-deoxy-D-xylonate  (cytosol)

Galactose metabolism
1. D-Galactonate hydro-lyase (rxn02173), EC 4.2.1.6
   D-Galactonate → H2O + 2-Dehydro-3-deoxy-D-galactonate  (cytosol)

Tryptophan metabolism
1. Indole-3-acetamide amidohydrolase (rxn02222), EC 3.5.1.4
   H2O + Indole-3-acetamide → NH3 + Indoleacetate  (cytosol)

arachidonate metabolites biosynthesis
1. (5-Glutamyl)-peptide:amino-acid 5-glutamyltransferase (rxn02727), EC 2.3.2.2
   H2O + Leukotriene C4 ⇌ L-Glutamate + LTD4  (cytosol)

Valine, leucine and isoleucine degradation
1. 3-Methylbutanoyl-CoA:(acceptor) 2,3-oxidoreductase (rxn02866), EC 1.3.99.3, 1.3.99.10
   FADH2 + Dimethylacryloyl-CoA → FAD + Isovaleryl-CoA  (cytosol)

D-Arginine and D-ornithine metabolism
1. D-threo-2,4-diaminopentanoate:NADP+ oxidoreductase(phosphorylating) (rxn02931), EC 1.2.1.12, 1.4.1.12
   H2O + NADP + 2,4-Diaminopentanoate ⇌ NADPH + NH3 + H+ + 2-Amino-4-oxopentanoate  (cytosol)

enterobacterial common antigen biosynthesis
1. dTDP-4-amino-4,6-dideoxy-D-galactose:2-oxoglutarate aminotransferase (rxn03066), EC 2.6.1.59, 2.6.1.33
   2-Oxoglutarate + dTDP-4-amino-4,6-dideoxy-D-galactose → L-Glutamate + dTDP-4-oxo-6-deoxy-D-glucose  (cytosol)
2. UDP-N-acetylglucosamine:undecaprenylphosphate N-acetylglucosamine -1-phosphate transferase (rxn08040), EC 2.7.8.33
   UDP-N-acetylglucosamine + Undecaprenylphosphate ⇌ UMP + Undecaprenyl diphospho N-acetyl-glucosamine  (cytosol)

Folate biosynthesis
1. 2-Amino-4-hydroxy-6-(erythro-1,2,3-trihydroxypropyl) (rxn03167), EC 3.1.3.1
   3 H2O + 7,8-Dihydroneopterin 3'-triphosphate → 3 Phosphate + 3 H+ + Dihydroneopterin  (cytosol)

Phenylpropanoid biosynthesis
1. beta-D-Glucosyl-2-coumarinate glucohydrolase (rxn03402), EC 3.2.1.21
   H2O + beta-D-Glucosyl-2-coumarinate → D-Glucose + 2-Coumarinate  (cytosol)

Styrene degradation
1. rxn03798, EC 2.8.3.1
   Acetate + Lactoyl-CoA ⇌ Acetyl-CoA + L-Lactate  (cytosol)
2. AMID5 (rxn03839), EC 3.5.1.4
   H2O + Acrylamide → NH3 + Acrylate  (cytosol)

acetyl-CoA fermentation to butanoate II
1. (S)-3-Hydroxybutanoyl-CoA:NADP+ oxidoreductase (rxn03861), EC 1.1.1.157
   NADPH + H+ + Acetoacetyl-CoA → NADP + 3-Hydroxybutanoyl-CoA  (cytosol)

Aminobenzoate degradation
1. Acylamide aminohydrolase (rxn03869), EC 3.5.1.4
   H2O + Benzamide → NH3 + Benzoate  (cytosol)
2. 3-hydroxy-5-oxohexanoyl-CoA:acetate CoA-transferase (rxn07623), EC 2.8.3.8
   Acetyl-CoA + 3-Hydroxy-5-oxohexanoate ⇌ Acetate + 3-Hydroxy-5-oxohexanoyl-CoA  (cytosol)

Ascorbate and aldarate metabolism
1. D-galactarate hydro-lyase (rxn03887), EC 4.2.1.42
   D-Mucic acid → H2O + 5-Dehydro-4-deoxy-D-glucarate  (cytosol)

Isoflavonoid biosynthesis
1. vestitone:NADP+ oxidoreductase (rxn04417), EC 1.3.1.45
   NADPH + H+ + 2'-Hydroformononetin ⇌ NADP + Vestitone  (cytosol)

Metabolism of xenobiotics by cytochrome P450
1. 1,2-Dihydronaphthalene-1,2-diol dehydrogenase (rxn04822), EC 1.3.1.20
   NADP + 1,2-Dihydronaphthalene-1,2-diol → NADPH + H+ + 1,2-Naphthalenediol  (cytosol)

oxalate degradation II
1. formyl-CoA:oxalate CoA-transferase (rxn05044), EC 2.8.3.16
   Oxalate + Formyl-CoA ⇌ Formate + Oxalyl-CoA  (cytosol)

Glycosphingolipid biosynthesis - ganglio series
1. N-Acetyl-D-galactosaminyl-(N-acetylneuraminyl)-D-galactosyl-D- (rxn06737), EC 3.2.1.52
   H2O + GM2 → N-Acetyl-D-chondrosamine + GM3  (cytosol)

Chloroalkane and chloroalkene degradation
1. rxn06926, EC 1.18.6.1
   H2O + ATP + H+ + Ethyne + Reducedferredoxin ⇌ ADP + Phosphate + Ethylene + Oxidizedferredoxin  (cytosol)

Penicillin and cephalosporin biosynthesis
1. Penicillin hydrolase (rxn07099), EC 3.5.2.6
   H2O + Penam → H+ + Penicilloic acid  (cytosol)

UREA CYCLE
1. rxn07456, EC 6.3.5.5
   2 ATP + NH3 + H2CO3 → 2 ADP + Phosphate + H+ + Carbamoylphosphate  (cytosol)

vancomycin resistance I
1. D-Ala-D-Ala dipeptidase (rxn07466), EC 3.4.13.22, 3.4.17.14
   H2O + Ala-Ala ⇌ 2 D-Alanine  (cytosol)

Biosynthesis of unsaturated fatty acids
1. rxn07573, EC 1.1.1.-
   NADPH + H+ + 3-Oxostearoyl-CoA → NADP + 3-Hydroxystearoyl-CoA  (cytosol)

superpathway of phospholipid biosynthesis I (bacteria)
1. stearoyl-glycerol-3-phosphate O-acyltransferase (rxn10204), EC 2.3.1.15
   Glycerol-3-phosphate + strcoa → CoA + 1-octadecanoyl-sn-glycerol 3-phosphate  (cytosol)

Arachidonic acid metabolism
1. (5-Glutamyl)-peptide:amino-acid 5-glutamyltransferase (rxn11577), EC 2.3.2.2
   Leukotriene C4 + Amino acid ⇌ LTD4 + 5-L-Glutamyl amino acid  (cytosol)

1,5-anhydrofructose degradation
1. 1,5-anhydro-D-mannitol:NADP+ oxidoreductase (rxn11728), EC 1.1.1.292
   NADPH + H+ + 1,5-Anhydro-D-fructose → NADP + 1,5-Anhydro-D-mannitol  (cytosol)

ATP biosynthesis
1. ATP synthase (four protons for one ATP) (periplasm) (rxn08173), EC 3.6.3.14, 7.1.2.2
   ADP [cytosol] + Phosphate [cytosol] + 4 H+ [extracellularC] → H2O [cytosol] + ATP [cytosol] + 3 H+ [cytosol]

L-leucine degradation I
1. 4-Methyl-2-oxopentanoate:NAD+ oxidoreductase (rxn01207_1), EC 1.2.1.25
   ADP + Phosphate + Isovaleryl-CoA → ATP + CoA + Isovaleric acid  (cytosol)